Organism: Marchantia polymorpha
Source: MapMan bin assignment (PLAZA 5.0)

Genes assigned to this bin (1):
- Mapoly0153s0008

MapMan bin: Secondary metabolism > terpenoids > carotenoid biosynthesis > xanthophylls > neoxanthin biosynthesis cofactor (NXD1)
Identifier: 9.1.6.2.5
Parent bin: Secondary metabolism > terpenoids > carotenoid biosynthesis > xanthophylls
